Membrane Lipid Metabolism in Alkalispirochaeta alkalica DSM 8900
Subsystem of EMBL GEMs Alkalispirochaeta alkalica DSM 8900, a genome-scale metabolic model of Alkalispirochaeta alkalica DSM 8900. It holds 34 reactions and 10 genes.
The model file names no subsystems; reactions are grouped by the subsystem or pathway that their identifiers have in BiGG, VMH, KEGG or MetaCyc, so a group may be only a fragment of its pathway.

1. Acetyl-CoA C-acetyltransferase (ACACT1r), EC 2.3.1.9
   2 Acetyl-CoA ⇌ Acetoacetyl-CoA + CoA  (cytosol)
   Genes: WP_040588053.1

2. Acetyl-CoA C-acyltransferase (butanoyl-CoA) (r) (ACACT2r), EC 2.3.1.9
   Acetyl-CoA + Butanoyl-CoA ⇌ 3-Oxohexanoyl-CoA + CoA  (cytosol)
   Genes: WP_040588053.1

3. 3-hydroxyacyl-CoA dehydrogenase (3-oxohexanoyl-CoA) (HACD2), EC 1.1.1.35
   3-Oxohexanoyl-CoA + H+ + NADH ⇌ (S)-3-Hydroxyhexanoyl-CoA + NAD+  (cytosol)

4. 3-hydroxyacyl-CoA dehydratase (3-hydroxyhexanoyl-CoA) (ECOAH2), EC 4.2.1.74
   (S)-3-Hydroxyhexanoyl-CoA ⇌ H2O + Trans-Hex-2-enoyl-CoA  (cytosol)

5. Acyl-CoA dehydrogenase (hexanoyl-CoA) (ACOAD2f), EC 1.3.99.3
   FAD + Hexanoyl-CoA (n-C6:0CoA) ⇌ FADH2 + Trans-Hex-2-enoyl-CoA  (cytosol)
   Genes: WP_018525130.1

6. 3-hydroxyacyl-CoA dehydrogenase (3-oxohexanoyl-CoA) (HACD2i), EC 1.1.1.35
   (S)-3-Hydroxyhexanoyl-CoA + NAD+ → 3-Oxohexanoyl-CoA + H+ + NADH  (cytosol)
   Genes: WP_018527507.1

7. Acetyl-CoA C-acyltransferase (hexanoyl-CoA) (r) (ACACT3r), EC 2.3.1.9
   Acetyl-CoA + Hexanoyl-CoA (n-C6:0CoA) ⇌ 3-Oxooctanoyl-CoA + CoA  (cytosol)

8. Acetyl-CoA carboxylase (ACCOAC), EC 6.4.1.2
   Acetyl-CoA + ATP + Bicarbonate → ADP + H+ + Malonyl-CoA + Phosphate  (cytosol)

9. Malonyl-CoA-ACP transacylase (MCOATA), EC 2.3.1.86
   Acyl carrier protein + Malonyl-CoA ⇌ CoA + Malonyl-[acyl-carrier protein]  (cytosol)
   Genes: WP_018527116.1 and WP_018527441.1

10. Beta-ketoacyl-ACP synthase (KAS14), EC 2.3.1.86
   Acetyl-ACP + H+ + Malonyl-[acyl-carrier protein] → Acyl carrier protein + Acetoacetyl-ACP + CO2  (cytosol)
   Genes: WP_018525658.1 or WP_018527115.1 or WP_018527118.1 or WP_083914801.1

11. Acetyl-CoA ACP transacylase (ACOATA), EC 2.3.1.86
   Acyl carrier protein + Acetyl-CoA ⇌ Acetyl-ACP + CoA  (cytosol)
   Genes: WP_018527115.1 or WP_018527118.1 or (WP_018527115.1 and WP_018527441.1)

12. Beta-ketoacyl-ACP synthase (2) (KAS15), EC 2.3.1.180
   Acetyl-CoA + H+ + Malonyl-[acyl-carrier protein] → Acetoacetyl-ACP + CO2 + CoA  (cytosol)
   Genes: WP_018527115.1 or WP_018527118.1

13. 3-hydroxy-myristoyl-ACP synthesis (KAS16)
   Dodecanoyl-ACP (n-C12:0ACP) + 2 H+ + Malonyl-[acyl-carrier protein] + NADPH → (R)-3-Hydroxytetradecanoyl-[acyl-carrier protein] + Acyl carrier protein + CO2 + NADP+  (cytosol)
   Genes: WP_018525658.1 and WP_018527117.1

14. Malonyl-ACP decarboxylase (MACPD), EC 4.1.1.87
   H+ + Malonyl-[acyl-carrier protein] → Acetyl-ACP + CO2  (cytosol)
   Genes: WP_018527115.1 or WP_018527118.1

15. Acyl-CoA dehydrogenase (butanoyl-CoA) (ACOAD1f), EC 1.3.99.3
   Butanoyl-CoA + FAD ⇌ Crotonoyl-CoA + FADH2  (cytosol)
   Genes: WP_018525130.1

16. 3-hydroxyacyl-CoA dehydratase (3-hydroxybutanoyl-CoA) (ECOAH1), EC 4.2.1.55
   (S)-3-Hydroxybutanoyl-CoA ⇌ Crotonoyl-CoA + H2O  (cytosol)

17. Acyl-CoA dehydrogenase (octanoyl-CoA) (ACOAD3f), EC 1.3.99.3
   FAD + Octanoyl-CoA (n-C8:0CoA) ⇌ FADH2 + Trans-Oct-2-enoyl-CoA  (cytosol)
   Genes: WP_018525130.1

18. 3-hydroxyacyl-CoA dehydratase (3-hydroxyoctanoyl-CoA) (ECOAH3), EC 4.2.1.74
   (S)-3-Hydroxyoctanoyl-CoA ⇌ H2O + Trans-Oct-2-enoyl-CoA  (cytosol)

19. Acyl-CoA dehydrogenase (decanoyl-CoA) (ACOAD4f), EC 1.3.99.3
   Decanoyl-CoA (n-C10:0CoA) + FAD ⇌ Trans-Dec-2-enoyl-CoA + FADH2  (cytosol)
   Genes: WP_018525130.1

20. Acyl-CoA dehydrogenase (dodecanoyl-CoA) (ACOAD5f), EC 1.3.99.3
   Dodecanoyl-CoA (n-C12:0CoA) + FAD → Trans-Dodec-2-enoyl-CoA + FADH2  (cytosol)
   Genes: WP_018525130.1

21. 3-hydroxyacyl-CoA dehydratase (3-hydroxydodecanoyl-CoA) (ECOAH5), EC 4.2.1.74
   (S)-3-Hydroxydodecanoyl-CoA ⇌ Trans-Dodec-2-enoyl-CoA + H2O  (cytosol)

22. Acyl-CoA dehydrogenase (tetradecanoyl-CoA) (ACOAD6f), EC 1.3.99.3
   FAD + Tetradecanoyl-CoA (n-C14:0CoA) ⇌ FADH2 + Trans-Tetradec-2-enoyl-CoA  (cytosol)
   Genes: WP_018525130.1

23. 3-cis-2-trans-enoyl-CoA isomerase (CTECOAI6), EC 5.3.3.8
   Tetradecenoyl-CoA (n-C14:1CoA) ⇌ Trans-Tetradec-2-enoyl-CoA  (cytosol)
   Genes: WP_018527507.1

24. 3-hydroxyacyl-CoA dehydratase (3-hydroxytetradecanoyl-CoA) (ECOAH6), EC 4.2.1.74
   (S)-3-Hydroxytetradecanoyl-CoA ⇌ H2O + Trans-Tetradec-2-enoyl-CoA  (cytosol)

25. Acyl-CoA dehydrogenase (hexadecanoyl-CoA) (ACOAD7f), EC 1.3.99.3
   FAD + Palmitoyl-CoA (n-C16:0CoA) ⇌ FADH2 + Trans-Hexadec-2-enoyl-CoA  (cytosol)
   Genes: WP_018525130.1

26. 3-cis-2-trans-enoyl-CoA isomerase (CTECOAI7), EC 5.3.3.8
   Hexadecenoyl-CoA (n-C16:1CoA) ⇌ Trans-Hexadec-2-enoyl-CoA  (cytosol)
   Genes: WP_018527507.1

27. Acyl-CoA dehydrogenase (octadecanoyl-CoA) (ACOAD8f)
   FAD + Stearoyl-CoA (n-C18:0CoA) ⇌ FADH2 + Trans-Octadec-2-enoyl-CoA  (cytosol)
   Genes: WP_018525130.1

28. 3-cis-2-trans-enoyl-CoA isomerase (CTECOAI8), EC 5.3.3.8
   Octadecenoyl-CoA (n-C18:1CoA) ⇌ Trans-Octadec-2-enoyl-CoA  (cytosol)
   Genes: WP_018527507.1

29. 3-hydroxyacyl-CoA dehydrogenase (acetoacetyl-CoA) (HACD1i), EC 1.1.1.35
   (S)-3-Hydroxybutanoyl-CoA + NAD+ → Acetoacetyl-CoA + H+ + NADH  (cytosol)
   Genes: WP_018527507.1

30. 3-hydroxyacyl-CoA dehydrogenase (3-oxooctanoyl-CoA) (HACD3i), EC 1.1.1.35
   (S)-3-Hydroxyoctanoyl-CoA + NAD+ → 3-Oxooctanoyl-CoA + H+ + NADH  (cytosol)
   Genes: WP_018527507.1

31. 3-hydroxyacyl-CoA dehydrogenase (3-oxododecanoyl-CoA) (HACD5i), EC 1.1.1.35
   (S)-3-Hydroxydodecanoyl-CoA + NAD+ → 3-Oxododecanoyl-CoA + H+ + NADH  (cytosol)
   Genes: WP_018527507.1

32. 3-hydroxyacyl-CoA dehydrogenase (3-oxotetradecanoyl-CoA) (HACD6), EC 1.1.1.35
   3-Oxotetradecanoyl-CoA + H+ + NADH ⇌ (S)-3-Hydroxytetradecanoyl-CoA + NAD+  (cytosol)

33. 3-hydroxyacyl-CoA dehydrogenase (3-oxooctadecanoyl-CoA), peroxisomal (HACD8), EC 1.1.1.35
   3-Oxooctadecanoyl-CoA + H+ + NADH ⇌ (S)-3-Hydroxyoctadecanoyl-CoA + NAD+  (cytosol)

34. 3-hydroxyacyl-CoA dehydrogenase (3-oxooctadecanoyl-CoA) (HACD8i), EC 1.1.1.35
   (S)-3-Hydroxyoctadecanoyl-CoA + NAD+ → 3-Oxooctadecanoyl-CoA + H+ + NADH  (cytosol)
   Genes: WP_018527507.1